Organism: Cucumis sativus L.
Source: MapMan bin assignment (PLAZA 5.0)

Genes assigned to this bin (23):
CsaV3_1G024170, CsaV3_1G033050, CsaV3_1G043540, CsaV3_2G001400, CsaV3_2G002270, CsaV3_2G013880, CsaV3_2G025510, CsaV3_2G026600, CsaV3_3G001500, CsaV3_3G010690, CsaV3_3G012910, CsaV3_3G016950, CsaV3_3G036820, CsaV3_3G040700, CsaV3_4G011850, CsaV3_4G034470, CsaV3_5G003160, CsaV3_5G014520, CsaV3_6G015610, CsaV3_6G043240, CsaV3_6G050100, CsaV3_6G051120, CsaV3_7G027860

MapMan bin: RNA biosynthesis > transcriptional regulation > transcription factor (HSF)
Identifier: 15.5.13
Parent bin: RNA biosynthesis > transcriptional regulation
